Alpha-ribazole biosynthesis in Alcanivorax nanhaiticus

Class: Nucleoside biosynthesis. Proteins placed by automatic annotation (unreviewed entries).

Sub-pathway: alpha-ribazole from 5,6-dimethylbenzimidazole
Step 1 of 2: nicotinate-nucleotide--dimethylbenzimidazole phosphoribosyltransferase (EC 2.4.2.21). Genes: cobT (Y5S_03208, A0A095SGC6)
  5,6-dimethylbenzimidazole + nicotinate beta-D-ribonucleotide = alpha-ribazole 5'-phosphate + nicotinate + H(+) [RHEA:11196]
